Starch and sucrose metabolism in Cellulophaga algicola DSM 14237
Subsystem of EMBL GEMs Cellulophaga algicola DSM 14237, a genome-scale metabolic model of Cellulophaga algicola DSM 14237. It holds 3 reactions and 3 genes.
The model file names no subsystems; reactions are grouped by the subsystem or pathway that their identifiers have in BiGG, VMH, KEGG or MetaCyc, so a group may be only a fragment of its pathway.

reaction | equation | compartment | EC | gene rule | PMID
MALT: Alpha glucosidase | H2O + Maltose → 2 D-Glucose | cytosol | 3.2.1.20 | WP_013549789.1 | -
MPL: Maltose phosphorylase | Maltose + Phosphate → D-Glucose + Beta D Glucose 1 phosphate | cytosol | 2.4.1.8 | WP_013549790.1 | -
TREHe: Alpha,alpha-trehalase | H2O + Trehalose → 2 D-Glucose | extracellular space | 3.2.1.28 | WP_013550686.1 | -

Genes: WP_013549789.1, WP_013549790.1, WP_013550686.1